Tryptophan metabolism in Veillonella parvula ACS 068 V Sch12
Subsystem of AGORA2 Veillonella parvula ACS 068 V Sch12, a genome-scale metabolic model of Veillonella parvula ACS 068 V Sch12, version 2.01. It holds 13 reactions and 17 genes.

- (5-hydroxyindol-3-yl)acetaldehyde + Water + O2 → 5-Hydroxyindoleacetate + Hydrogen peroxide + proton in the cytosol. 5-Hydroxyindoleacetaldehyde:Oxygen Oxidoreductase (EC 1.2.3.1), encoded by WP_004697916.1. MetaNetX MNXR95080.
- 2 Acetyl-CoA ⇌ Acetoacetyl-CoA + Coenzyme A in the cytosol. Acetyl Coenzyme A C-Acetyltransferase (EC 2.3.1.9), encoded by HMPREF9323_RS00785 or (WP_004697396.1 or HMPREF9323_RS00785). Rhea 21039; KEGG R00238; MetaNetX MNXR95194.
- chorismate + L-glutamine → anthranilate + L-glutamate + proton + Pyruvate in the cytosol. anthranilate synthase (EC 4.1.3.27), encoded by 768727.3.951_1.peg. MetaNetX MNXR32743.
- anthranilate + 5-Phospho-alpha-D-ribose 1-diphosphate → Diphosphate + N-(5-Phospho-D-ribosyl)anthranilate in the cytosol. anthranilate phosphoribosyltransferase (EC 2.4.2.18), encoded by 768727.3.949_5.peg. MetaNetX MNXR68365.
- N-(5-Phospho-D-ribosyl)anthranilate ⇌ 1-(2-Carboxyphenylamino)-1-deoxy-D-ribulose 5-phosphate in the cytosol. phosphoribosylanthranilate isomerase (EC 5.3.1.24), encoded by 768727.3.948_9_6.peg. MetaNetX MNXR4422.
- 1-(2-Carboxyphenylamino)-1-deoxy-D-ribulose 5-phosphate + proton → C-(3-Indolyl)-glycerol 3-phosphate + Carbon dioxide + Water in the cytosol. indole-3-glycerol-phosphate synthase (EC 4.1.1.48), encoded by 768727.3.948_9_6.peg. MetaNetX MNXR3091.
- C-(3-Indolyl)-glycerol 3-phosphate + L-serine → Glyceraldehyde 3-phosphate + Water + L-tryptophan in the cytosol. tryptophan synthase (indoleglycerol phosphate) (EC 4.2.1.20), encoded by 768727.3.946_10.peg or 768727.3.947_11.peg. MetaNetX MNXR7565.
- C-(3-Indolyl)-glycerol 3-phosphate ⇌ Glyceraldehyde 3-phosphate + Indole in the cytosol. (1S,2R)-1-C-(indol-3-yl)glycerol 3-phosphate (EC 4.2.1.20), encoded by (HMPREF9323_RS04865 and HMPREF9323_RS04870) or HMPREF9323_RS00365. MetaNetX MNXR9546.
- Indole + L-serine → Water + L-tryptophan in the cytosol. tryptophan synthase (indole) (EC 4.2.1.122, 4.2.1.20), encoded by (HMPREF9323_RS04865 and HMPREF9323_RS04870) or HMPREF9323_RS00365.
- chorismate + Ammonium → anthranilate + Water + proton + Pyruvate in the cytosol. anthranilate synthase 2 (EC 4.1.3.27), encoded by HMPREF9323_RS04890 and HMPREF9323_RS04885. MetaNetX MNXR81688.
- 5-(beta-Formylethyl)-4,6-dihydroxypicolinate + Water + Nicotinamide adenine dinucleotide phosphate ⇌ 5-(beta-Carboxyethyl)-4,6-dihydroxypicolinate + 2 proton + Nicotinamide adenine dinucleotide phosphate - reduced in the cytosol. 5-(2-Formylethyl)-4,6-dihydroxypicolinate: NADP+ Oxidoreductase, encoded by HMPREF9323_RS02140 or WP_004697069.1.
- 5-(beta-Formylethyl)-4,6-dihydroxypicolinate + Water + Nicotinamide adenine dinucleotide ⇌ 5-(beta-Carboxyethyl)-4,6-dihydroxypicolinate + 2 proton + Nicotinamide adenine dinucleotide - reduced in the cytosol. 5-(2-Formylethyl)-4,6-dihydroxypicolinate: NAD+ Oxidoreductase, encoded by WP_004697069.1 or HMPREF9323_RS02140.
- 2 3-hydroxyanthranilate + 4 O2 → Cinnavalininate + 2 Hydrogen peroxide + 4 proton + 2 superoxide in the cytosol. Catalase (EC 1.11.1.6), encoded by WP_004694575.1 or HMPREF9323_RS06735. KEGG R02670.

Genes: WP_004697916.1, HMPREF9323_RS00785, WP_004697396.1, 768727.3.949_5.peg, 768727.3.951_1.peg, HMPREF9323_RS04890, HMPREF9323_RS04885, HMPREF9323_RS02140, WP_004697069.1, WP_004694575.1, HMPREF9323_RS06735, 768727.3.948_9_6.peg, 768727.3.946_10.peg, 768727.3.947_11.peg, HMPREF9323_RS04865, HMPREF9323_RS04870, HMPREF9323_RS00365